Phenylalanine, tyrosine and tryptophan biosynthesis - Pseudoxanthomonas mexicana
KEGG pathway pmex00400
Organism: Pseudoxanthomonas mexicana (Prokaryotes > Bacteria > other Gammaproteobacteria > Pseudoxanthomonas)
The steps and any description are KEGG's general ones. This genome's genes are matched to them by orthology.
Class: Metabolism > Amino acid metabolism

Shikimate pathway, phosphoenolpyruvate + erythrose-4P => chorismate (module M00022, complete in this genome)
Step 1: Phosphoenolpyruvate + D-Erythrose 4-phosphate => 2-Dehydro-3-deoxy-D-arabino-heptonate 7-phosphate. Phosphoenolpyruvate + D-Erythrose 4-phosphate + H2O <=> 2-Dehydro-3-deoxy-D-arabino-heptonate 7-phosphate + Orthophosphate (R01826, EC 2.5.1.54). Catalysed by 3-deoxy-7-phosphoheptulonate synthase: H4W19_10900, H4W19_18095.
Step 2: 2-Dehydro-3-deoxy-D-arabino-heptonate 7-phosphate => 3-Dehydroquinate. 2-Dehydro-3-deoxy-D-arabino-heptonate 7-phosphate <=> 3-Dehydroquinate + Orthophosphate (R03083, EC 4.2.3.4). Catalysed by 3-dehydroquinate synthase: H4W19_09105.
Step 3: 3-Dehydroquinate <=> 3-Dehydroshikimate. 3-Dehydroquinate <=> 3-Dehydroshikimate + H2O (R03084, EC 4.2.1.10). Catalysed by 3-dehydroquinate dehydratase I: H4W19_00775; 3-dehydroquinate dehydratase II: aroQ (H4W19_10950).
Step 4: 3-Dehydroshikimate <=> Shikimate. Shikimate + NADP+ <=> 3-Dehydroshikimate + NADPH + H+ (R02413, EC 1.1.1.25). Catalysed by shikimate dehydrogenase: aroE (H4W19_12085).
Step 5: Shikimate => Shikimate 3-phosphate. ATP + Shikimate <=> ADP + Shikimate 3-phosphate (R02412, EC 2.7.1.71). Catalysed by shikimate kinase: H4W19_09100.
Step 6: Shikimate 3-phosphate <=> 5-O-(1-Carboxyvinyl)-3-phosphoshikimate. Phosphoenolpyruvate + Shikimate 3-phosphate <=> Orthophosphate + 5-O-(1-Carboxyvinyl)-3-phosphoshikimate (R03460, EC 2.5.1.19). Catalysed by 3-phosphoshikimate 1-carboxyvinyltransferase: aroA (H4W19_05185).
Step 7: 5-O-(1-Carboxyvinyl)-3-phosphoshikimate => Chorismate. 5-O-(1-Carboxyvinyl)-3-phosphoshikimate <=> Chorismate + Orthophosphate (R01714, EC 4.2.3.5). Catalysed by chorismate synthase: aroC (H4W19_06845).

Tryptophan biosynthesis, chorismate => tryptophan (module M00023, complete in this genome)
Step 1: Chorismate => Anthranilate. Chorismate + Ammonia <=> Anthranilate + Pyruvate + H2O (R00985, EC 4.1.3.27). Catalysed by anthranilate synthase component I: H4W19_16215; anthranilate synthase component II: H4W19_16230. Alternatively: Chorismate + L-Glutamine <=> Anthranilate + Pyruvate + L-Glutamate (R00986, EC 4.1.3.27). Catalysed by anthranilate synthase component I: H4W19_16215; anthranilate synthase component II: H4W19_16230.
Step 2: Anthranilate <=> N-(5-Phospho-D-ribosyl)anthranilate. N-(5-Phospho-D-ribosyl)anthranilate + Diphosphate <=> Anthranilate + 5-Phospho-alpha-D-ribose 1-diphosphate (R01073, EC 2.4.2.18). Catalysed by anthranilate phosphoribosyltransferase: trpD (H4W19_16235).
Step 3: N-(5-Phospho-D-ribosyl)anthranilate <=> 1-(2-Carboxyphenylamino)-1-deoxy-D-ribulose 5-phosphate (R03509, EC 5.3.1.24). Catalysed by phosphoribosylanthranilate isomerase: H4W19_06820.
Step 4: 1-(2-Carboxyphenylamino)-1-deoxy-D-ribulose 5-phosphate <=> Indoleglycerol phosphate. 1-(2-Carboxyphenylamino)-1-deoxy-D-ribulose 5-phosphate <=> Indoleglycerol phosphate + CO2 + H2O (R03508, EC 4.1.1.48). Catalysed by indole-3-glycerol phosphate synthase: trpC (H4W19_16245).
Step 5: Indoleglycerol phosphate <=> L-Tryptophan. L-Serine + Indoleglycerol phosphate <=> L-Tryptophan + D-Glyceraldehyde 3-phosphate + H2O (R02722, EC 4.2.1.20). Catalysed by tryptophan synthase alpha chain: H4W19_06805; tryptophan synthase beta chain: trpB (H4W19_06810).

Phenylalanine biosynthesis, chorismate => phenylpyruvate => phenylalanine (module M00024, complete in this genome)
Step 1: Chorismate <=> Prephenate (R01715, EC 5.4.99.5). Catalysed by chorismate mutase / prephenate dehydratase: pheA (H4W19_05190).
Step 2: Prephenate => Phenylpyruvate. Prephenate <=> Phenylpyruvate + H2O + CO2 (R01373, EC 4.2.1.51). Catalysed by chorismate mutase / prephenate dehydratase: pheA.
Step 3: Phenylpyruvate <=> L-Phenylalanine. L-Phenylalanine + 2-Oxoglutarate <=> Phenylpyruvate + L-Glutamate (R00694, EC 2.6.1.1, 2.6.1.57, 2.6.1.9). Catalysed by aspartate aminotransferase: H4W19_18125; histidinol-phosphate aminotransferase: H4W19_02525; aromatic-amino-acid transaminase: H4W19_05845.

Tyrosine biosynthesis, chorismate => HPP => tyrosine (module M00025, complete in this genome)
Step 1: Chorismate <=> Prephenate. Reaction R01715 (pheA), as in step 1 of module M00024.
Step 2: Prephenate <=> 3-(4-Hydroxyphenyl)pyruvate. Prephenate + NAD+ <=> 3-(4-Hydroxyphenyl)pyruvate + CO2 + NADH + H+ (R01728, EC 1.3.1.12). Catalysed by prephenate dehydrogenase: H4W19_03525.
Step 3: 3-(4-Hydroxyphenyl)pyruvate <=> L-Tyrosine. L-Tyrosine + 2-Oxoglutarate <=> 3-(4-Hydroxyphenyl)pyruvate + L-Glutamate (R00734, EC 2.6.1.1, 2.6.1.57, 2.6.1.9). Catalysed by aspartate aminotransferase: H4W19_18125; histidinol-phosphate aminotransferase: H4W19_02525; aromatic-amino-acid transaminase: H4W19_05845.

Further reactions
  Prephenate => L-Arogenate. Oxaloacetate + L-Arogenate <=> L-Aspartate + Prephenate (R01731, EC 2.6.1.57). Catalysed by aromatic-amino-acid transaminase: H4W19_05845.
  L-Arogenate => L-Phenylalanine. L-Arogenate <=> L-Phenylalanine + H2O + CO2 (R00691, EC 4.2.1.51). Catalysed by chorismate mutase / prephenate dehydratase: pheA.
  Chorismate => 3-Hydroxybenzoate. Chorismate <=> 3-Hydroxybenzoate + Pyruvate (R10597, EC 4.1.3.45). Catalysed by chorismate lyase / 3-hydroxybenzoate synthase: H4W19_12065.
  Indoleglycerol phosphate <=> Indole. Indoleglycerol phosphate <=> Indole + D-Glyceraldehyde 3-phosphate (R02340, EC 4.2.1.20). Catalysed by tryptophan synthase alpha chain: H4W19_06805; tryptophan synthase beta chain: trpB.
  Indole => L-Tryptophan. L-Serine + Indole <=> L-Tryptophan + H2O (R00674, EC 4.2.1.20). Catalysed by tryptophan synthase alpha chain: H4W19_06805; tryptophan synthase beta chain: trpB.
  L-Phenylalanine => L-Tyrosine. Tetrahydrobiopterin + L-Phenylalanine + Oxygen <=> Dihydrobiopterin + L-Tyrosine + H2O (R01795, EC 1.14.16.1). Catalysed by phenylalanine-4-hydroxylase: H4W19_13270.

Modules complete in this genome
  Shikimate pathway, phosphoenolpyruvate + erythrose-4P => chorismate (M00022)
  Tryptophan biosynthesis, chorismate => tryptophan (M00023)
  Phenylalanine biosynthesis, chorismate => phenylpyruvate => phenylalanine (M00024)
  Tyrosine biosynthesis, chorismate => HPP => tyrosine (M00025)
